L-methionine biosynthesis via de novo pathway in Natronococcus jeotgali DSM 18795

Class: Amino-acid biosynthesis. Proteins placed by automatic annotation (unreviewed entries).

Sub-pathway: L-homoserine from L-aspartate
Step 1 of 3: aspartate kinase (EC 2.7.2.4). Genes: C492_05505 (L9XRC4)
  L-aspartate + ATP = 4-phospho-L-aspartate + ADP [RHEA:23776]

Sub-pathway: O-acetyl-L-homoserine from L-homoserine
Step 1 of 1: homoserine O-acetyltransferase (EC 2.3.1.31). Genes: metXA (C492_04905, L9XT97)
  L-homoserine + acetyl-CoA = O-acetyl-L-homoserine + CoA [RHEA:13701]

Not placed at a step:
Other members. Genes: metE (C492_13364, L9XBB4), C492_02637 (L9XWP2)
